Various types of N-glycan biosynthesis - Bufo bufo (common toad)
KEGG pathway bbuf00513
Organism: Bufo bufo (common toad) (Eukaryotes > Animals > Amphibians > Anura)
Genes are placed on KEGG's reference pathway by orthology. The organism may not use every step.
Class: Metabolism > Glycan biosynthesis and metabolism

Reactions
* (Glc)3 (GlcNAc)2 (Man)9 (PP-Dol)1 + Protein asparagine => Dolichyl diphosphate + (Glc)3 (GlcNAc)2 (Man)9 (Asn)1. Protein asparagine + G00008 <=> Dolichyl diphosphate + G00009 (R05976, EC 2.4.99.18). Catalysed by dolichyl-diphosphooligosaccharide---protein glycosyltransferase subunit 4: OST4 (120999891); dolichyl-diphosphooligosaccharide---protein glycosyltransferase: STT3A (121000324), STT3B (121002065); dolichyl-diphosphooligosaccharide---protein glycosyltransferase subunit 1 (ribophorin I): RPN1 (120978463); dolichyl-diphosphooligosaccharide---protein glycosyltransferase subunit 2 (ribophorin II): RPN2 (121003309); dolichyl-diphosphooligosaccharide---protein glycosyltransferase subunit DAD1/OST2: DAD1 (120989004); dolichyl-diphosphooligosaccharide---protein glycosyltransferase subunit DDOST/WBP1: DDOST (120994716); dolichyl-diphosphooligosaccharide---protein glycosyltransferase subunit MAGT1/TUSC3: MAGT1 (120978006), TUSC3 (120990185); oligosaccharyltransferase complex subunit OSTC: OSTC (120989928); transmembrane protein 258: TMEM258 (120980345).
* (GlcNAc)2 (Man)9 (Asn)1 => (GlcNAc)2 (Man)8 (Asn)1. H2O + G00011 <=> D-Mannose + G10694 (R06722, EC 3.2.1.209). Catalysed by endoplasmic reticulum Man9GlcNAc2 1,2-alpha-mannosidase: MAN1B1 (120977844).
* (GlcNAc)2 (Man)8 (Asn)1 => (GlcNAc)2 (Man)5 (Asn)1. G10694 + 3 H2O <=> G00012 + 3 D-Mannose (R12479, EC 3.2.1.113). Catalysed by mannosyl-oligosaccharide alpha-1,2-mannosidase: MAN1A2 (120994322), 120995333, MAN1A1 (120998301).
* (GlcNAc)2 (Man)5 (Asn)1 => (GlcNAc)3 (Man)5 (Asn)1. UDP-N-acetyl-D-glucosamine + G00012 <=> UDP + G00013 (R05983, EC 2.4.1.101). Catalysed by alpha-1,3-mannosyl-glycoprotein beta-1,2-N-acetylglucosaminyltransferase: 120985012, 120985025.
* (GlcNAc)3 (Man)5 (Asn)1 => (GlcNAc)3 (Man)3 (Asn)1. G00013 + 2 H2O <=> G00014 + 2 alpha-D-Mannose (R05984, EC 3.2.1.114). Catalysed by alpha-mannosidase II: MAN2A2 (120985902), MAN2A1 (120992563).
* (GlcNAc)3 (Man)3 (Asn)1 => (GlcNAc)4 (Man)3 (Asn)1. UDP-N-acetyl-D-glucosamine + G00014 <=> UDP + G00015 (R05985, EC 2.4.1.143). Catalysed by alpha-1,6-mannosyl-glycoprotein beta-1,2-N-acetylglucosaminyltransferase: MGAT2 (120981960), 120982837.
* (GlcNAc)4 (Man)3 (Asn)1 => Core fucose. GDP-L-fucose + G00015 <=> GDP + Core fucose (R05988, EC 2.4.1.68). Catalysed by glycoprotein 6-alpha-L-fucosyltransferase: FUT8 (120981911).
* Core fucose => (Gal)2 (GlcNAc)4 (LFuc)1 (Man)3 (Asn)1. 2 UDP-D-galactose + Core fucose <=> 2 UDP + G00017 (R05989, EC 2.4.1.38). Catalysed by beta-1,4-galactosyltransferase 1: 120989596, B4GALT1 (120989622); beta-1,4-galactosyltransferase 2: B4GALT2 (120979298); beta-1,4-galactosyltransferase 3: B4GALT3 (120982350), 120992648, 120994388, 120994390, 120994391.
* (GlcNAc)3 (Man)3 (Asn)1 => (GlcNAc)3 (LFuc)1 (Man)3 (Asn)1. GDP-L-fucose + G00014 <=> GDP + G10770 (R09319, EC 2.4.1.68). Catalysed by glycoprotein 6-alpha-L-fucosyltransferase: FUT8.
* (Gal)1 (GlcNAc)3 (LFuc)1 (Man)3 (Asn)1 => (Gal)1 (GlcNAc)2 (LFuc)1 (Man)3 (Asn)1. G13057 + H2O <=> N-Acetyl-D-glucosamine + G13058 (R09323, EC 3.2.1.52). Catalysed by hexosaminidase: HEXD (121005014), 121007861.
* UDP-N-acetyl-D-glucosamine + N-Acetyl-D-glucosaminyldiphosphodolichol <=> UDP + N,N'-Chitobiosyldiphosphodolichol (R05970, EC 2.4.1.141). Catalysed by beta-1,4-N-acetylglucosaminyltransferase: 120977577; beta-1,4-N-acetylglucosaminyltransferase: ALG14 (120978471).
* GDP-D-mannose + N,N'-Chitobiosyldiphosphodolichol <=> GDP + G00003 (R05972, EC 2.4.1.142). Catalysed by beta-1,4-mannosyltransferase: ALG1 (121007743).
* GDP-D-mannose + G00003 <=> GDP + G00004 (R05973, EC 2.4.1.132). Catalysed by alpha-1,3/alpha-1,6-mannosyltransferase: ALG2 (121001845).
* UDP-N-acetyl-D-glucosamine + G00015 <=> UDP + G00020 (R05987, EC 2.4.1.145). Catalysed by alpha-1,3-mannosylglycoprotein beta-1,4-N-acetylglucosaminyltransferase A/B: MGAT4D (120989991), MGAT4A (120995727), MGAT4B (121008378).
* G00005 + GDP-D-mannose <=> G10526 + GDP (R06127, EC 2.4.1.131). Catalysed by alpha-1,2-mannosyltransferase: ALG11 (120996255).
* G10526 + GDP-D-mannose <=> G00006 + GDP (R06128, EC 2.4.1.131). Catalysed by alpha-1,2-mannosyltransferase: ALG11.
* GDP-D-mannose + G00004 <=> GDP + G00005 (R06238, EC 2.4.1.257). Catalysed by alpha-1,3/alpha-1,6-mannosyltransferase: ALG2.
* Dolichyl phosphate D-mannose + G00006 <=> Dolichyl phosphate + G10595 (R06258, EC 2.4.1.258). Catalysed by alpha-1,3-mannosyltransferase: ALG3 (120998051).
* Dolichyl phosphate D-mannose + G10596 <=> Dolichyl phosphate + G10597 (R06260, EC 2.4.1.260). Catalysed by alpha-1,6-mannosyltransferase: ALG12 (120982181).
* Dolichyl phosphate D-mannose + G10597 <=> Dolichyl phosphate + G00007 (R06261, EC 2.4.1.261). Catalysed by alpha-1,2-mannosyltransferase: ALG9 (120996493).

Interactions and regulation (reference wiring, genes placed by orthology)
* MAN1B1 is linked to MAN1A2/MAN1A1/120995333 [MAN1A_C] (relation type not given).
* MAN1A2/MAN1A1/120995333 [MAN1A_C] is linked to 120985012 [MGAT1]/120985025 [MGAT1] (relation type not given).
* 120985012 [MGAT1]/120985025 [MGAT1] is linked to MAN2A2/MAN2A1 (relation type not given).
* MAN2A2/MAN2A1 is linked to MGAT2/120982837 [MGAT2] (relation type not given).

Other genes on the map
* ST3GAL3 (120979225): CMP-N-acetylneuraminate-beta-1,4-galactoside alpha-2,3-sialyltransferase isoform X1 [K00781; EC 2.4.3.6]
* B4GALNT3 (121004272): beta-1,4-N-acetylgalactosaminyltransferase 3 [K09656; EC 2.4.1.244]
* B4GALNT4 (120980929): N-acetyl-beta-glucosaminyl-glycoprotein 4-beta-N-acetylgalactosaminyltransferase 1 [K09657; EC 2.4.1.244]
* CHST8 (120980365): carbohydrate 4-sulfotransferase 8 [K09672; EC 2.8.2.-]
* 120992453: beta-hexosaminidase subunit beta-like [K12373; EC 3.2.1.52]
* 120992454: beta-hexosaminidase subunit beta-like isoform X1 [K12373; EC 3.2.1.52]
* 120980409: alpha-1,3-mannosyl-glycoprotein 4-beta-N-acetylglucosaminyltransferase C-like [K13748; EC 2.4.1.201, 2.4.1.145]
* MGAT4C (120983210): alpha-1,3-mannosyl-glycoprotein 4-beta-N-acetylglucosaminyltransferase C [K13748; EC 2.4.1.201, 2.4.1.145]

Modules complete in this genome
* N-glycosylation by oligosaccharyltransferase (M00072)
